AGORA2 Corynebacterium ammoniagenes DSM 20306: Purine catabolism
Organism: Corynebacterium ammoniagenes DSM 20306
4 reactions and 7 genes.

1. 5aizc decarboxylase (5AIZCDC), EC 4.1.1.21
   5-amino-1-(5-phospho-D-ribosyl)imidazole-4-carboxylate + H+ => 5-amino-1-(5-phospho-D-ribosyl)imidazole + CO2  (cytosol)
   Genes: (g.2775.peg.1099 and g.2775.peg.1094) or g.2775.peg.1094 or g.2775.peg.1099
   MetaNetX MNXR81638

2. adenosine hydrolase (ADNUC), EC 3.2.2.8
   Adenosine + H2O => Adenine + D-ribose  (cytosol)
   Genes: g.2775.peg.1081 or g.2775.peg.650
   MetaNetX MNXR68287

3. 5-Nucleotidase (IMP) (NTD11), EC 3.1.3.5, 3.1.3.99
   H2O + IMP => Inosine + phosphate  (cytosol)
   Genes: g.2775.peg.334 or g.2775.peg.1862
   Rhea 27721; KEGG R01126; MetaNetX MNXR102030

4. Xanthine phosphoribosyltransferase, reversible (XPPTr), EC 2.4.2.22, 2.4.2.8
   Diphosphate + Xanthosine 5-phosphate <=> 5-Phospho-alpha-D-ribose 1-diphosphate + Xanthine  (cytosol)
   Genes: g.2775.peg.560
   MetaNetX MNXR70076

Genes: g.2775.peg.1099, g.2775.peg.1094, g.2775.peg.1081, g.2775.peg.650, g.2775.peg.334, g.2775.peg.1862, g.2775.peg.560